Organism: Latilactobacillus sakei CBA3614, genome GCF_009676365.1 (Bacilli); 9 of 18 orthologous groups of one pathway present.

- GlpA, Glycerol-3-phosphate dehydrogenase (COG0578; EC 1.1.5.3): GJ664_RS07215 (WP_011374359.1, 608 aa)
  a quinone + sn-glycerol 3-phosphate = dihydroxyacetone phosphate + a quinol
- GpsA, Glycerol-3-phosphate dehydrogenase (COG0240; EC 1.1.1.94): GJ664_RS06590 (WP_016264740.1, 340 aa)
  (1) sn-glycerol 3-phosphate + NAD(+) = dihydroxyacetone phosphate + NADH + H(+). (2) sn-glycerol 3-phosphate + NADP(+) = dihydroxyacetone phosphate + NADPH + H(+)
- PksG, 3-hydroxy-3-methylglutaryl CoA synthase (COG3425; EC 2.3.3.10): GJ664_RS01655 (WP_061827271.1, 387 aa)
  acetoacetyl-CoA + acetyl-CoA + H2O = (3S)-3-hydroxy-3-methylglutaryl-CoA + CoA + H(+)
- HMG1, Hydroxymethylglutaryl-CoA reductase (COG1257; EC 1.1.1.34): GJ664_RS01660 (WP_154255166.1, 422 aa)
  (R)-mevalonate + 2 NADP(+) + CoA = (3S)-3-hydroxy-3-methylglutaryl-CoA + 2 NADPH + 2 H(+)
- ERG12, Mevalonate kinase (COG1577; EC 2.7.1.36): GJ664_RS08500 (WP_025015794.1, 356 aa), GJ664_RS08510 (WP_025015793.1, 315 aa)
  (R)-mevalonate + ATP = (R)-5-phosphomevalonate + ADP + H(+)
- MVD1, Mevalonate pyrophosphate decarboxylase (COG3407; EC 4.1.1.33): GJ664_RS08505 (WP_016265069.1, 324 aa)
  (R)-5-diphosphomevalonate + ATP = isopentenyl diphosphate + ADP + CO2 + phosphate
- LldD, Isopentenyl-diphosphate delta-isomerase (COG1304; EC 5.3.3.2): GJ664_RS01240 (WP_056936427.1, 368 aa), GJ664_RS07285 (WP_094365687.1, 362 aa), GJ664_RS08495 (WP_016265067.1, 349 aa)
  isopentenyl diphosphate = dimethylallyl diphosphate
- IspA, Geranylgeranyl pyrophosphate synthase (COG0142; EC 2.5.1.10): GJ664_RS07350 (WP_016264854.1, 290 aa)
  isopentenyl diphosphate + (2E)-geranyl diphosphate = (2E,6E)-farnesyl diphosphate + diphosphate
- IspE, 4-diphosphocytidyl-2-C-methyl-D-erythritol 2-phosphate synthase (COG1947; EC 2.7.1.148): GJ664_RS02520 (WP_016265643.1, 285 aa)
  4-CDP-2-C-methyl-D-erythritol + ATP = 4-CDP-2-C-methyl-D-erythritol 2-phosphate + ADP + H(+)
Not found in this genome: DAK1 (COG2376), GldA (COG0371), ERG8 (COG3890), Idi (COG1443), Dxr (COG0743), IspD (COG1211), IspF (COG0245), IspG (COG0821), IspH (COG0761)

Pathway or system: Isoprenoid biosynthesis.
